# Coenzyme metabolism > chlorophyll metabolism > chlorophyll biosynthesis > protochlorophyllide oxidoreductase (POR) activities

Organism: Spirodela polyrhiza
Source: MapMan bin assignment (PLAZA 5.0)

Coenzyme metabolism > chlorophyll metabolism > chlorophyll biosynthesis > protochlorophyllide oxidoreductase (POR) activities > light-dependent POR (2):
Spipo1G0039600, Spipo16G0033900

Coenzyme metabolism > chlorophyll metabolism > chlorophyll biosynthesis > protochlorophyllide oxidoreductase (POR) activities > light-dependent POR chaperone (CPP1) (2):
Spipo17G0008300, Spipo4G0037500

Identifier: 7.13.1.4
Parent bin: Coenzyme metabolism > chlorophyll metabolism > chlorophyll biosynthesis
Child terms with annotated genes: Coenzyme metabolism > chlorophyll metabolism > chlorophyll biosynthesis > protochlorophyllide oxidoreductase (POR) activities > light-dependent POR (2); Coenzyme metabolism > chlorophyll metabolism > chlorophyll biosynthesis > protochlorophyllide oxidoreductase (POR) activities > light-dependent POR chaperone (CPP1) (2)
